Organism: Quercus lobata
Source: MapMan bin assignment (PLAZA 5.0)

Component MTA (1):
MTA

Component MTB (1):
EMB1691

Regulatory component FIP37 (3):
QL10p008640 QL10p008500 QL10p008629

Regulatory component VIR (1):
QL07p036440

MapMan bin: RNA processing > RNA modification > mRNA methylation > adenosine N6-methylation > adenosine N6-methyltransferase complex
Identifier: 16.5.8.1.1
Parent bin: RNA processing > RNA modification > mRNA methylation > adenosine N6-methylation
Child terms with annotated genes: RNA processing > RNA modification > mRNA methylation > adenosine N6-methylation > adenosine N6-methyltransferase complex > component MTA (1); RNA processing > RNA modification > mRNA methylation > adenosine N6-methylation > adenosine N6-methyltransferase complex > component MTB (1); RNA processing > RNA modification > mRNA methylation > adenosine N6-methylation > adenosine N6-methyltransferase complex > regulatory component FIP37 (3); RNA processing > RNA modification > mRNA methylation > adenosine N6-methylation > adenosine N6-methyltransferase complex > regulatory component VIR (1)
